(S)-allantoin degradation in Desulfosporosinus orientis DSM 765

Class: Nitrogen metabolism. Proteins placed by automatic annotation (unreviewed entries).

Sub-pathway: allantoate from (S)-allantoin
Step 1 of 1: allantoinase (EC 3.5.2.5). Genes: allB (Desor_5402, G7WEG5)
  (S)-allantoin + H2O = allantoate + H(+) [RHEA:17029]
